EMBL GEMs Alteromonas lipolytica JW12: Histidine metabolism
Organism: Alteromonas lipolytica JW12
10 reactions and 10 genes.
The model file names no subsystems; reactions are grouped by the subsystem or pathway that their identifiers have in BiGG, VMH, KEGG or MetaCyc, so a group may be only a fragment of its pathway.

1. Phosphoribosylpyrophosphate synthetase (PRPPS), EC 2.7.6.1
   ATP + Alpha-D-Ribose 5-phosphate <-> AMP + H+ + 5-Phospho-alpha-D-ribose 1-diphosphate  (cytosol)
   Genes: WP_070175603.1

2. ATP phosphoribosyltransferase (ATPPRT), EC 2.4.2.17
   ATP + 5-Phospho-alpha-D-ribose 1-diphosphate -> Diphosphate + 1-(5-Phosphoribosyl)-ATP  (cytosol)
   Genes: WP_070176515.1

3. Phosphoribosyl-ATP pyrophosphatase (PRATPP), EC 3.6.1.31
   H2O + 1-(5-Phosphoribosyl)-ATP -> H+ + Diphosphate + 1-(5-Phosphoribosyl)-AMP  (cytosol)
   Genes: WP_070176522.1

4. Phosphoribosyl-AMP cyclohydrolase (PRAMPC), EC 3.5.4.19
   H2O + 1-(5-Phosphoribosyl)-AMP -> 1-(5-Phosphoribosyl)-5-[(5-phosphoribosylamino)methylideneamino]imidazole-4-carboxamide  (cytosol)
   Genes: WP_070176522.1

5. 1-(5-phosphoribosyl)-5-[(5-phosphoribosylamino)methylideneamino)imidazole-4-carboxamide isomerase (PRMICI), EC 5.3.1.16
   1-(5-Phosphoribosyl)-5-[(5-phosphoribosylamino)methylideneamino]imidazole-4-carboxamide <-> 5-[(5-phospho-1-deoxyribulos-1-ylamino)methylideneamino]-1-(5-phosphoribosyl)imidazole-4-carboxamide  (cytosol)
   Genes: WP_070176520.1

6. Imidazole-glycerol-3-phosphate synthase (IG3PS), EC 4.1.3.-
   L-Glutamine + 5-[(5-phospho-1-deoxyribulos-1-ylamino)methylideneamino]-1-(5-phosphoribosyl)imidazole-4-carboxamide -> 5-Amino-1-(5-Phospho-D-ribosyl)imidazole-4-carboxamide + D-erythro-1-(Imidazol-4-yl)glycerol 3-phosphate + L-Glutamate + H+  (cytosol)
   Genes: WP_070176519.1 and WP_070176521.1

7. Imidazoleglycerol-phosphate dehydratase (IGPDH), EC 4.2.1.19
   D-erythro-1-(Imidazol-4-yl)glycerol 3-phosphate -> H2O + 3-(Imidazol-4-yl)-2-oxopropyl phosphate  (cytosol)
   Genes: WP_070176518.1

8. Histidinol-phosphate transaminase (HSTPT), EC 2.6.1.9
   L-Glutamate + 3-(Imidazol-4-yl)-2-oxopropyl phosphate -> 2-Oxoglutarate + L-Histidinol phosphate  (cytosol)
   Genes: WP_070176517.1 or WP_070178567.1

9. Histidinol-phosphatase (HISTP), EC 3.1.3.15
   H2O + L-Histidinol phosphate -> L-Histidinol + Phosphate  (cytosol)
   Genes: WP_070176518.1

10. Histidinol dehydrogenase (HISTD), EC 1.1.1.23
   H2O + L-Histidinol + 2 NAD+ -> 3 H+ + L-Histidine + 2 NADH  (cytosol)
   Genes: WP_070176516.1